Glycolate biosynthesis in Endozoicomonas montiporae

Class: Organic acid metabolism. Proteins placed by automatic annotation (unreviewed entries).

Sub-pathway: glycolate from 2-phosphoglycolate
Step 1 of 1: phosphoglycolate phosphatase (EC 3.1.3.18). Genes: GZ77_14120 (A0A081N4W8)
  2-phosphoglycolate + H2O = glycolate + phosphate [RHEA:14369]
